Toll-like receptor 3 (TLR3, UniProt Q5TJ59)

Organism: Bos taurus

Regulation
Double-Stranded RNA activates (+) Toll-like receptor 3
Toll-like receptor 3 activates (+) MYD88,IRAK (myddosome)

Function
Key component of innate and adaptive immunity. TLRs (Toll-like receptors) control host immune response against pathogens through recognition of molecular patterns specific to microorganisms. TLR3 is a nucleotide-sensing TLR which is activated by double-stranded RNA, a sign of viral infection. Acts via the adapter TRIF/TICAM1, leading to NF-kappa-B activation, IRF3 nuclear translocation, cytokine secretion and the inflammatory response (By similarity).